Hedgehog 'on' state

Organism: Bos taurus
Source: Reactome R-BTA-5632684

Inferred computationally, by protein orthology, from the curated human pathway; names of forms and residue numbers follow that pathway's proteins.

References, PMID: 21801010, 23719536, 21502959, 20395968

Parent pathway: Signaling by Hedgehog
Sub-pathways:
- Activation of SMO
- Ligand-receptor interactions

Steps, following the curated links (steps without a link are placed after those that make their inputs):

1. ULK3:SUFU dissociates
Equation: ULK3:SUFU => SUFU + ULK3
Location: ciliary tip
Where:
  ULK3:SUFU = complex of SUFU, ULK3
References, PMID: 23719536, 20643644, 19878745, 19305393, 22391301
Leads to: step 5

2. GLI proteins bind SUFU
Equation: SUFU + GLI1,2,3 => GLI:SUFU
Location: cytosol
Where:
  GLI1,2,3 = any of GLI1, GLI2, GLI3
  GLI:SUFU = complex of SUFU, GLI1,2,3
References, PMID: 19622347, 19371734, 12068298, 16155214, 14611647, 19533801, 9601642, 12426310, 10433824, 20360384, 24854174, 20956384, 16061793, 11960000, 16459298, 19684112, 10564661
Leads to: step 3

3. GLI:SUFU translocates to the ciliary tip in response to Hh signaling
Equation: GLI:SUFU [cytosol] => GLI:SUFU [ciliary tip]
Activators (+): KIF7 [ciliary tip]
References, PMID: 19996169, 24582806, 19592253, 16611981, 21695114, 20360384, 19666503, 20154143, 20956384, 23719536, 16459297, 20844016, 19684112, 19549984
Leads to: step 4

4. GLI:SUFU dissociates
Equation: GLI:SUFU => SUFU + GLI1,2,3
Location: ciliary tip
Activators (+): p6S, T-SMO dimer:EVC2:EVC [ciliary membrane]
Where:
  p6S, T-SMO dimer:EVC2:EVC = complex of p6S, T-SMO dimer, EVC2:EVC
  p6S, T-SMO dimer = complex of 2 phospho-SMO
  phospho-SMO: with O-phospho-L-serine at 588, O-phospho-L-serine at 590, O-phospho-L-threonine at 593, O-phospho-L-serine at 595, O-phospho-L-serine at 611, O-phospho-L-serine at 615, O-phospho-L-serine at 616
  EVC2:EVC = complex of EVC, EVC2
References, PMID: 20360384, 19996169, 20154143, 23332756, 20889716, 20956384, 22007132, 23719536, 24845016, 16611981, 20016067
Leads to: step 5

5. ULK3 phosphorylates GLI
Equation: ATP [cilium] + GLI1,2,3 [ciliary tip] => ADP [cilium] + p-GLI1,2,3 [ciliary tip]
Enzyme or catalyst: ULK3 [ciliary tip], protein serine/threonine kinase activity (EC 2.7.11.-)
Where:
  p-GLI1,2,3 = any of p-GLI2, p-GLI1, p-GLI3
  p-GLI2: with phosphorylated residue
  p-GLI1: with phosphorylated residue
  p-GLI3: with phosphorylated residue
References, PMID: 18827223, 20643644, 19878745, 12050670, 22391301, 12138125, 18455992
Leads to: step 6

6. GLI translocates to the nucleus
Equation: p-GLI1,2,3 [ciliary tip] => p-GLI1,2,3 [nucleoplasm]
References, PMID: 19996169, 20154143, 20360384, 20956384, 23719536, 16611981

7. NUMB binds ITCH
Equation: NUMB [plasma membrane] + ITCH [cytosol] => NUMB:ITCH [cytosol]
Where:
  NUMB:ITCH = complex of NUMB, ITCH
References, PMID: 20818436, 17115028
Leads to: step 8
Leads on, in another pathway, to: NUMB:ITCH bind and ubiquitnate GLI1 (in Degradation of GLI1 by the proteasome)

8. NUMB:ITCH binds GLI1
Equation: NUMB:ITCH + GLI1 => GLI1:NUMB:ITCH
Location: cytosol
Where:
  GLI1:NUMB:ITCH = complex of NUMB:ITCH, GLI1
References, PMID: 20818436, 16421275, 17115028
Leads to: step 9

9. NUMB:ITCH ubiquitinates GLI1
Equation: ubiquitin + GLI1:NUMB:ITCH => ub-GLI1:NUMB:ITCH
Location: cytosol
Enzyme or catalyst: GLI1:NUMB:ITCH, ubiquitin protein ligase activity (active unit: ITCH) (EC 2.3.2.-)
Where:
  ubiquitin = any of UBB(1-76), UBA52(1-76), RPS27A(1-76), UBC(1-76)
  ub-GLI1:NUMB:ITCH = complex of NUMB:ITCH, ub-GLI1
  ub-GLI1: with ubiquitinylated lysine
References, PMID: 20818436, 16421275, 17115028
Leads to: step 10

10. ub-GLI is degraded by the proteasome
Equation: ub-GLI1:NUMB:ITCH => NUMB:ITCH + ubiquitin
Location: cytosol
Enzyme or catalyst: 26S proteasome, endopeptidase activity
Where:
  26S proteasome = complex of 20S core particle, 19S regulatory particle
  20S core particle = complex of 2 b20S CP outer ring, 2 20S CP inner ring
  b20S CP outer ring = complex of bPSMA3, bPSMA6, bPSMA1, bPSMA4, bPSMA7, bPSMA2, bPSMA5
  20S CP inner ring = complex of PSMB7(44-277), bPSMB6, bPSMB5, bPSMB2, bPSMB3, bPSMB4, PSMB1(29-241)
  19S regulatory particle = complex of 19S RP base, 19S RP lid
  19S RP base = complex of PSMD1, bADRM1, PSMC3:PSMC6, PSMC2:PSMC1:PSMD2, bPSMC4:bPSMC5
  PSMC3:PSMC6 = complex of PSMC3, PSMC6
  PSMC2:PSMC1:PSMD2 = complex of PSMC2:PSMC1, bPSMD2
  PSMC2:PSMC1 = complex of PSMC2, PSMC1
  bPSMC4:bPSMC5 = complex of bPSMC4, bPSMC5
  19S RP lid = complex of PSMD8, 19S RP lid particle 2
  19S RP lid particle 2 = complex of 19S RP Lid Module 1, 19S RP lid particle 3
  19S RP Lid Module 1 = complex of bPSMD11, PSMD7:PSMD12:PSMD13:PSMD14
  PSMD7:PSMD12:PSMD13:PSMD14 = complex of bPSMD14, PSMD7, bPSMD13, bPSMD12
  19S RP lid particle 3 = complex of PSMD6, Ghost homologue of SEM1, bPSMD3
References, PMID: 20818436, 16421275, 17115028

11. phosphorylated GLI proteins bind SPOP:CUL3:RBX1
Equation: SPOP:CUL3:RBX1 + 2p-GLI2,3 => 2p-GLI:SPOP:CUL3:RBX1
Location: nucleoplasm
Activators (+): DZIP1
Where:
  SPOP:CUL3:RBX1 = complex of SPOP dimer, 2 CUL3, 2 A0A3Q1LNF8
  SPOP dimer = any of SPOP dimer, SPOP:SPOPL
  SPOP:SPOPL = complex of SPOPL, SPOP
  2p-GLI2,3 = any of phospho-GLI2 {2 x phosphorylated residue}, phospho-GLI3 {2 x phosphorylated residue}
  2p-GLI:SPOP:CUL3:RBX1 = complex of SPOP:CUL3:RBX1, 2p-GLI2,3
References, PMID: 19852954, 19955409, 15198976, 23955340, 15115751, 20487519, 24072710, 20360384, 20154143, 20956384, 14528312, 16740475, 19818708, 20014402, 21878643, 19684112, 16651542, 9874371
Leads to: step 12

12. SPOP:CUL3:RBX1 ubiquitinates GLI2,3
Equation: Ubiquitin + 2p-GLI:SPOP:CUL3:RBX1 => ub-2p-GLI2,3:SPOP:CUL3:RBX1
Location: nucleoplasm
Enzyme or catalyst: 2p-GLI:SPOP:CUL3:RBX1, ubiquitin protein ligase activity (active unit: A0A3Q1LNF8) (EC 2.3.2.-)
Where:
  Ubiquitin = any of UBB(1-76), UBA52(1-76), RPS27A(1-76), UBC(1-76)
  ub-2p-GLI2,3:SPOP:CUL3:RBX1 = complex of SPOP:CUL3:RBX1, ub-2p-GLI2,3
  ub-2p-GLI2,3 = any of phospho-GLI2 {2 x phosphorylated residue, ubiquitinylated lysine}, phospho-GLI3 {2 x phosphorylated residue, ubiquitinylated lysine}
References, PMID: 20360384, 20154143, 20956384, 16740475, 19955409, 19684112, 16651542, 9874371
Leads to: step 13

13. GLI2,3 are degraded by the proteasome
Equation: ub-2p-GLI2,3:SPOP:CUL3:RBX1 => Ubiquitin + SPOP:CUL3:RBX1
Location: nucleoplasm
Enzyme or catalyst: 26S proteasome, endopeptidase activity
References, PMID: 20360384, 20154143, 20956384, 19955409, 19684112

14. SMURF1/2 dissociates from ub-PTCH1
Equation: ub-PTCH1:SMURF [ciliary membrane] => ub-PTCH1 [ciliary membrane] + SMURF [cytosol]
Where:
  ub-PTCH1:SMURF = complex of ub-PTCH1, SMURF
  ub-PTCH1: with ubiquitinylated lysine
  SMURF = any of SMURF2, SMURF1
References, PMID: 24925320, 24302888
Leads to: step 15

15. PTCH is internalized
Equation: ub-PTCH1 [ciliary membrane] => ub-PTCH1 [endocytic vesicle membrane]
References, PMID: 24925320, 16136078, 18497258, 24302888, 17641202, 10966113

16. GLI proteins bind CDC73
Equation: CDC73 + 2p-GLI1,2,3 => CDC73:2p-GLI
Location: nucleoplasm
Where:
  2p-GLI1,2,3 = any of phospho-GLI1 {2 x phosphorylated residue}, phospho-GLI2 {2 x phosphorylated residue}, phospho-GLI3 {2 x phosphorylated residue}
  CDC73:2p-GLI = complex of CDC73, 2p-GLI1,2,3
References, PMID: 19368795, 22982193

17. GPR161 is internalized
Equation: GPR161 [ciliary membrane] => GPR161 [endocytic vesicle membrane]
References, PMID: 23332756, 20360384, 20889716, 20956384, 24845016, 17641202

Members (sub-pathways included) (71): A0A3Q1LNF8, A0A3Q1MGE5, ADRM1, ARRB1, ARRB2, BOC, CDC73, CDON, CSNK1A1, CUL3, DHH, DZIP1, E1BKE3, EFCAB7, EVC, EVC2, G3MXM5, GLI1, GLI2, GLI3, GPR161, GRK2, HHIP, IHH, IQCE, ITCH, KIF7, NUMB, PSMA1, PSMA2, PSMA3, PSMA4, PSMA5, PSMA6, PSMA7, PSMB1, PSMB2, PSMB3, PSMB4, PSMB5, PSMB6, PSMB7, PSMC1, PSMC2, PSMC3, PSMC4, PSMC5, PSMC6, PSMD1, PSMD11, PSMD12, PSMD13, PSMD14, PSMD2, PSMD3, PSMD6, PSMD7, PSMD8, PTCH1, RPS27A, SHH, SMO, SMURF1, SMURF2, SPOP, SPOPL, SUFU, UBA52, UBB, UBC, ULK3